Organism: Stenotrophomonas panacihumi. Proteins placed by automatic annotation (unreviewed entries).

Sub-pathway: sulfite from sulfate
Step 1 of 3: sulfate adenylyltransferase (EC 2.7.7.4). Genes: cysD (ARC20_13170, A0A0R0A591)
  sulfate + ATP + H(+) = adenosine 5'-phosphosulfate + diphosphate [RHEA:18133]
Step 1 of 3: sulfate adenylyltransferase (EC 2.7.7.4); adenylyl-sulfate kinase (EC 2.7.1.25). Genes: cysC (ARC20_13175, A0A0R0A4U9)
  sulfate + ATP + H(+) = adenosine 5'-phosphosulfate + diphosphate [RHEA:18133]
  adenosine 5'-phosphosulfate + ATP = 3'-phosphoadenylyl sulfate + ADP + H(+) [RHEA:24152]
Step 3 of 3: phosphoadenylyl-sulfate reductase (thioredoxin) (EC 1.8.4.8). Genes: cysH (ARC20_13155, A0A0R0ACC5)
  [thioredoxin]-disulfide + sulfite + adenosine 3',5'-bisphosphate + 2 H(+) = [thioredoxin]-dithiol + 3'-phosphoadenylyl sulfate [RHEA:11724]

Sub-pathway: hydrogen sulfide from sulfite (NADPH route)
Step 1 of 1: assimilatory sulfite reductase (NADPH) (EC 1.8.1.2). Genes: ARC20_13165 (A0A0R0AFK2), cysI (ARC20_13160, A0A0R0AHU5)
  hydrogen sulfide + 3 NADP(+) + 3 H2O = sulfite + 3 NADPH + 4 H(+) [RHEA:13801]

Pathway: hydrogen sulfide biosynthesis (sulfur metabolism) in Stenotrophomonas panacihumi.
